Organism: Aspergillus arachidicola. Proteins placed by automatic annotation (unreviewed entries).

Member: 2-methoxy-6-polyprenyl-1,4-benzoquinol methylase (EC 2.1.1.201). Genes: COQ5 (AARAC_000423, A0A2G7FFP9)
  a 2-methoxy-6-(all-trans-polyprenyl)benzene-1,4-diol + S-adenosyl-L-methionine = a 5-methoxy-2-methyl-3-(all-trans-polyprenyl)benzene-1,4-diol + S-adenosyl-L-homocysteine + H(+) [RHEA:28286]
Member: 3-demethylubiquinol 3-O-methyltransferase (EC 2.1.1.64); polyprenyldihydroxybenzoate methyltransferase (EC 2.1.1.114). Genes: COQ3 (AARAC_011754, A0A2G7FQW0)
  a 3-demethylubiquinol + S-adenosyl-L-methionine = a ubiquinol + S-adenosyl-L-homocysteine + H(+) [RHEA:44380]
  a 3-demethylubiquinone + S-adenosyl-L-methionine = a ubiquinone + S-adenosyl-L-homocysteine [RHEA:81215]
  a 3,4-dihydroxy-5-(all-trans-polyprenyl)benzoate + S-adenosyl-L-methionine = a 4-hydroxy-3-methoxy-5-(all-trans-polyprenyl)benzoate + S-adenosyl-L-homocysteine + H(+) [RHEA:44452]
Member: 4-hydroxybenzoate polyprenyltransferase (EC 2.5.1.39). Genes: AARAC_000039 (A0A2G7FNE0)
  an all-trans-polyprenyl diphosphate + 4-hydroxybenzoate = a 4-hydroxy-3-(all-trans-polyprenyl)benzoate + diphosphate [RHEA:44504]
Member: 3-demethoxyubiquinol 3-hydroxylase (EC 1.14.99.60). Genes: COQ7 (AARAC_009043, A0A2G7FUL6)
  a 5-methoxy-2-methyl-3-(all-trans-polyprenyl)benzene-1,4-diol + AH2 + O2 = a 3-demethylubiquinol + A + H2O [RHEA:50908]
Member: 4-hydroxy-3-methoxy-5-polyprenylbenzoate decarboxylase (EC 4.1.1.130). Genes: COQ4 (AARAC_005742, A0A2G7FSP8)
  a 4-hydroxy-3-methoxy-5-(all-trans-polyprenyl)benzoate + H(+) = a 2-methoxy-6-(all-trans-polyprenyl)phenol + CO2 [RHEA:81179]
Member: 2-methoxy-6-polyprenylphenol 4-hydroxylase (EC 1.14.15.46); 4-hydroxy-3-polyprenylbenzoate 5-hydroxylase (EC 1.14.15.45). Genes: COQ6 (AARAC_008182, A0A2G7G6K9)
  a 2-methoxy-6-(all-trans-polyprenyl)phenol + 2 reduced [2Fe-2S]-[ferredoxin] + O2 + 2 H(+) = a 2-methoxy-6-(all-trans-polyprenyl)benzene-1,4-diol + 2 oxidized [2Fe-2S]-[ferredoxin] + H2O [RHEA:81183]
  a 4-hydroxy-3-(all-trans-polyprenyl)benzoate + 2 reduced [2Fe-2S]-[ferredoxin] + O2 + 2 H(+) = a 3,4-dihydroxy-5-(all-trans-polyprenyl)benzoate + 2 oxidized [2Fe-2S]-[ferredoxin] + H2O [RHEA:81195]
Other members. Genes: AARAC_011675 (A0A2G7G2Q5)

Pathway: ubiquinone biosynthesis (cofactor biosynthesis) in Aspergillus arachidicola.
